Pathway: Pyrimidine metabolism - Thermococcus kodakarensis
KEGG pathway tko00240
Organism: Thermococcus kodakarensis (Prokaryotes > Archaea > Methanobacteriota > Thermococcus)
Derived from the reference map by orthology, which does not show that the pathway is active here.
Class: Metabolism > Nucleotide metabolism

## Pyrimidine ribonucleotide biosynthesis, UMP => UDP/UTP,CDP/CTP (module M00052, complete in this genome)
Step 1: UMP <=> UDP. ATP + UMP <=> ADP + UDP (R00158, EC 2.7.4.22). Catalysed by uridylate kinase: TK0305.
Step 2: UDP <=> UTP. ATP + UDP <=> ADP + UTP (R00156, EC 2.7.4.6). Catalysed by nucleoside-diphosphate kinase: TK1307.
Step 3: UTP => CTP. ATP + UTP + Ammonia <=> ADP + Orthophosphate + CTP (R00571, EC 6.3.4.2). Catalysed by CTP synthase: TK1193. Alternatively: ATP + UTP + L-Glutamine + H2O <=> ADP + Orthophosphate + CTP + L-Glutamate (R00573, EC 6.3.4.2). Catalysed by CTP synthase: TK1193.
Step 4: CTP <=> CDP. ATP + CDP <=> ADP + CTP (R00570, EC 2.7.4.6). Catalysed by nucleoside-diphosphate kinase: TK1307.

## De novo pyrimidine biosynthesis, glutamine (+ PRPP) => UMP (module M00051, partly present)
Step 1: L-Glutamine => Carbamoyl phosphate. Reaction R00575. No gene is listed for this step.
Step 2: Carbamoyl phosphate => N-Carbamoyl-L-aspartate. Carbamoyl phosphate + L-Aspartate <=> Orthophosphate + N-Carbamoyl-L-aspartate (R01397, EC 2.1.3.2). Catalysed by aspartate carbamoyltransferase catalytic subunit: TK2196; aspartate carbamoyltransferase regulatory subunit: TK2195.
Step 3: N-Carbamoyl-L-aspartate <=> (S)-Dihydroorotate. (S)-Dihydroorotate + H2O <=> N-Carbamoyl-L-aspartate (R01993, EC 3.5.2.3). Catalysed by dihydroorotase: TK1805.
Step 4: (S)-Dihydroorotate <=> Orotate. (S)-Dihydroorotate + NAD+ <=> Orotate + H+ + NADH (R01869, EC 1.3.1.14). Catalysed by dihydroorotate dehydrogenase electron transfer subunit: TK1806; dihydroorotate dehydrogenase (NAD+) catalytic subunit: TK2260.
Step 5: Orotate + 5-Phospho-alpha-D-ribose 1-diphosphate <=> Orotidine 5'-phosphate. Orotidine 5'-phosphate + Diphosphate <=> Orotate + 5-Phospho-alpha-D-ribose 1-diphosphate (R01870, EC 2.4.2.10). Catalysed by orotate phosphoribosyltransferase: TK2138.
Step 6: Orotidine 5'-phosphate => UMP. Orotidine 5'-phosphate <=> UMP + CO2 (R00965, EC 4.1.1.23). Catalysed by orotidine-5'-phosphate decarboxylase: TK2276.

## Pyrimidine deoxyribonucleotide biosynthesis, UDP => dTTP (module M00938, partly present)
Step 1: UDP => dUDP. dUDP + Thioredoxin disulfide + H2O <=> Thioredoxin + UDP (R02018, EC 1.17.4.1). Catalysed by ribonucleoside-diphosphate reductase alpha chain: TK1736.
Step 2: dUDP <=> dUTP. ATP + dUDP <=> ADP + dUTP (R02331, EC 2.7.4.6). Catalysed by nucleoside-diphosphate kinase: TK1307.
Step 3: dUTP => dUMP. Reaction R02100. No gene is listed for this step.
Step 4: dUMP => dTMP. 5,10-Methylenetetrahydrofolate + dUMP + NADPH + H+ <=> Tetrahydrofolate + dTMP + NADP+ (R06613, EC 2.1.1.148). Catalysed by thymidylate synthase (FAD): TK0870.
Step 5: dTMP => dTDP. ATP + dTMP <=> ADP + dTDP (R02094, EC 2.7.4.9). Catalysed by dTMP kinase: TK1403.
Step 6: dTDP <=> dTTP. ATP + dTDP <=> ADP + dTTP (R02093, EC 2.7.4.6). Catalysed by nucleoside-diphosphate kinase: TK1307.

## Deoxyribonucleotide biosynthesis, ADP/GDP/CDP/UDP => dATP/dGTP/dCTP/dUTP (module M00053, partly present)
Step 1: ADP => dADP. dADP + Thioredoxin disulfide + H2O <=> Thioredoxin + ADP (R02017, EC 1.17.4.1). Catalysed by ribonucleoside-diphosphate reductase alpha chain: TK1736.
Step 2: dADP => dATP. ATP + dADP <=> ADP + dATP (R01137, EC 2.7.4.6). Catalysed by nucleoside-diphosphate kinase: TK1307.
Step 3: New starting compound: GDP => dGDP. dGDP + Thioredoxin disulfide + H2O <=> GDP + Thioredoxin (R02019, EC 1.17.4.1). Catalysed by ribonucleoside-diphosphate reductase alpha chain: TK1736.
Step 4: dGDP => dGTP. ATP + dGDP <=> ADP + dGTP (R01857, EC 2.7.4.6). Catalysed by nucleoside-diphosphate kinase: TK1307.
Step 5: New starting compound: CDP => dCDP. dCDP + Thioredoxin disulfide + H2O <=> Thioredoxin + CDP (R02024, EC 1.17.4.1). Catalysed by ribonucleoside-diphosphate reductase alpha chain: TK1736.
Step 6: dCDP <=> dCTP. ATP + dCDP <=> ADP + dCTP (R02326, EC 2.7.4.6). Catalysed by nucleoside-diphosphate kinase: TK1307.
Step 7: New starting compound: UDP => dUDP. Reaction R02018 (TK1736), as in step 1 of module M00938.
Step 8: dUDP <=> dUTP. Reaction R02331 (TK1307), as in step 2 of module M00938.

## Further reactions
* Uracil => UMP. UMP + Diphosphate <=> Uracil + 5-Phospho-alpha-D-ribose 1-diphosphate (R00966, EC 2.4.2.9). Catalysed by uracil phosphoribosyltransferase: TK1287.
* UMP => Uridine. UMP + H2O <=> Uridine + Orthophosphate (R00963, EC 3.1.3.5). Catalysed by 5'/3'-nucleotidase: TK1137.
* Uridine <=> Uracil. Uridine + Orthophosphate <=> Uracil + alpha-D-Ribose 1-phosphate (R01876, EC 2.4.2.3). Catalysed by uridine phosphorylase: TK1479.
* dUMP => dUDP. ATP + dUMP <=> ADP + dUDP (R02098, EC 2.7.4.9). Catalysed by dTMP kinase: TK1403.
* dUMP => Deoxyuridine. dUMP + H2O <=> Deoxyuridine + Orthophosphate (R02102, EC 3.1.3.5). Catalysed by 5'/3'-nucleotidase: TK1137.
* Deoxyuridine => dUMP. ATP + Deoxyuridine <=> ADP + dUMP (R02099, EC 2.7.1.21). Catalysed by thymidine kinase: TK1318.
* Deoxyuridine <=> Uracil. Deoxyuridine + Orthophosphate <=> Uracil + 2-Deoxy-D-ribose 1-phosphate (R02484, EC 2.4.2.3). Catalysed by uridine phosphorylase: TK1479.
* dTMP => Thymidine. dTMP + H2O <=> Thymidine + Orthophosphate (R01569, EC 3.1.3.5). Catalysed by 5'/3'-nucleotidase: TK1137.
* Thymidine => dTMP. ATP + Thymidine <=> ADP + dTMP (R01567, EC 2.7.1.21). Catalysed by thymidine kinase: TK1318.
* dTTP => dTMP. dTTP + H2O <=> dTMP + Diphosphate (R11323, EC 3.6.1.-). Catalysed by nucleoside triphosphate pyrophosphatase: TK0954.
* UTP => UMP. UTP + H2O <=> UMP + Diphosphate (R00662, EC 3.6.1.-). Catalysed by nucleoside triphosphate pyrophosphatase: TK0954.
* UTP => dUTP. UTP + Formate <=> dUTP + CO2 + H2O (R11635, EC 1.1.98.6). Catalysed by ribonucleoside-triphosphate reductase (formate): TK2298.
* CTP => CMP. CTP + H2O <=> CMP + Diphosphate (R00515, EC 3.6.1.-). Catalysed by nucleoside triphosphate pyrophosphatase: TK0954.
* Cytidine => CMP. ATP + Cytidine <=> ADP + CMP (R00513, EC 2.7.1.213). Catalysed by cytidine kinase: TK1843.
* CMP => Cytidine. CMP + H2O <=> Cytidine + Orthophosphate (R00511, EC 3.1.3.5). Catalysed by 5'/3'-nucleotidase: TK1137.
* CMP <=> CDP. ATP + CMP <=> ADP + CDP (R00512, EC 2.7.4.25). Catalysed by CMP/dCMP kinase: TK1514.
* dCMP => dUMP. dCMP + H2O <=> dUMP + Ammonia (R01663, EC 3.5.4.12). Catalysed by dCMP deaminase: TK2257.
* dCMP => Deoxycytidine. dCMP + H2O <=> Deoxycytidine + Orthophosphate (R01664, EC 3.1.3.5). Catalysed by 5'/3'-nucleotidase: TK1137.
* dCMP <=> dCDP. ATP + dCMP <=> ADP + dCDP (R01665, EC 2.7.4.25). Catalysed by CMP/dCMP kinase: TK1514.
* 2'-Deoxy-5-hydroxymethylcytidine-5'-diphosphate => 2'-Deoxy-5-hydroxymethylcytidine-5'-triphosphate. 2'-Deoxy-5-hydroxymethylcytidine-5'-diphosphate + ATP <=> 2'-Deoxy-5-hydroxymethylcytidine-5'-triphosphate + ADP (R00139, EC 2.7.4.6). Catalysed by nucleoside-diphosphate kinase: TK1307.
* dCTP => dUTP. dCTP + H2O <=> dUTP + Ammonia (R02325, EC 3.5.4.13). Catalysed by dCTP deaminase: TK1414.
* CTP => dCTP. CTP + Formate <=> dCTP + CO2 + H2O (R11636, EC 1.1.98.6). Catalysed by ribonucleoside-triphosphate reductase (formate): TK2298.
* 3'-UMP => Uridine. 3'-UMP + H2O <=> Uridine + Orthophosphate (R01877, EC 3.1.3.6). Catalysed by 5'/3'-nucleotidase: TK1137.
* 3'-CMP => Cytidine. 3'-CMP + H2O <=> Cytidine + Orthophosphate (R02370, EC 3.1.3.6). Catalysed by 5'/3'-nucleotidase: TK1137.

## Modules complete in this genome
* Pyrimidine ribonucleotide biosynthesis, UMP => UDP/UTP,CDP/CTP (M00052)
* Pentose bisphosphate pathway (nucleoside degradation), archaea, nucleoside/NMP => 3-PGA/glycerone phosphate (M00968)
